10089 (GEMsforTrophicLevels): Butanoate metabolism
Organism: Mus caroli
9 reactions and 21 genes.

1. HMR_0718, EC 1.1.99.2
   AKG + FADH2 -> 2-hydroxyglutarate + FAD  (cytosol)
   Genes: L2hgdh

2. HMR_0719, EC 1.1.1.95
   AKG + H+ + NADH -> 2-hydroxyglutarate + NAD+  (cytosol)
   Genes: MGP_CAROLIEiJ_G0025411

3. HMR_1436, EC 6.2.1.16
   acetoacetate + ATP + CoA -> acetoacetyl-CoA + AMP + PPi  (cytosol)
   Genes: Aacs
   Evidence: PMID 4073493

4. HMR_1434, EC 2.3.1.9
   acetoacetyl-CoA + CoA <-> 2 acetyl-CoA  (cytosol)
   Genes: LOC110283774 or MGP_CAROLIEiJ_G0021042
   Evidence: PMID 10064897, 10806397, 1121274, 11330060, 15733928, 1679347, 16927236, 17236799, 1735445, 1979337, 3194209, 6131897, 6378901, 7911016, 8241273

5. HMR_3163, EC 1.3.99.3
   butyryl-CoA + FAD -> crotonyl-CoA + FADH2  (mitochondria)
   Genes: Acad9 or Acadm or Acads or MGP_CAROLIEiJ_G0027689 or MGP_CAROLIEiJ_G0027690 or Acadsb or Acad8 or Acad11
   Evidence: PMID 13295225, 3597357

6. HMR_7709, EC 4.2.1.55
   (R)-3-hydroxybutanoyl-CoA <-> crotonyl-CoA + H2O  (mitochondria)
   Genes: Echdc2

7. HMR_4461, EC 1.1.1.30
   (R)-3-hydroxybutanoate + NAD+ <-> acetoacetate + H+ + NADH  (mitochondria)
   Genes: Bdh1 or Bdh2
   Evidence: PMID 1639787, 3355176, 3705199, 475768, 719045, 7686368, 8608144, 8679568

8. HMR_4604, EC 2.3.3.10
   acetoacetyl-CoA + acetyl-CoA + H2O -> CoA + H+ + HMG-CoA  (peroxisome)
   Genes: Hmgcs1
   Evidence: PMID 11087424, 11108725, 1358203, 7893153

9. HMR_5351, EC 1.1.1.27
   2-hydroxybutyrate + NAD+ <-> 2-oxobutyrate + H+ + NADH  (cytosol)
   Genes: MGP_CAROLIEiJ_G0021023 or Ldhb or MGP_CAROLIEiJ_G0029772 or Uevld